L-phenylalanine biosynthesis in Providencia alcalifaciens DSM 30120

Class: Amino-acid biosynthesis. Proteins placed by automatic annotation (unreviewed entries).

Sub-pathway: phenylpyruvate from prephenate
Step 1 of 1: prephenate dehydratase (EC 4.2.1.51); chorismate mutase (EC 5.4.99.5). Genes: PROVALCAL_04002 (B6XKU2)
  prephenate + H(+) = 3-phenylpyruvate + CO2 + H2O [RHEA:21648]
  chorismate = prephenate [RHEA:13897]
